Protein biosynthesis > ribosome biogenesis > ribosome assembly
Carpinus fangiana, MapMan bin assignment (PLAZA 5.0)

Identifier: 17.1.4
Parent bin: Protein biosynthesis > ribosome biogenesis
Child terms with annotated genes: Protein biosynthesis > ribosome biogenesis > ribosome assembly > ribosomal protein arginine N-methyltransferase (PRMT3) (1)

Protein biosynthesis > ribosome biogenesis > ribosome assembly > ribosomal protein arginine N-methyltransferase (PRMT3) (1):
Cfa010945
